Arginine and proline metabolism in Halomonas daqiaonensis CGMCC 1 9150
Subsystem of EMBL GEMs Halomonas daqiaonensis CGMCC 1 9150, a genome-scale metabolic model of Halomonas daqiaonensis CGMCC 1 9150. It holds 34 reactions and 35 genes.
The model file names no subsystems; reactions are grouped by the subsystem or pathway that their identifiers have in BiGG, VMH, KEGG or MetaCyc, so a group may be only a fragment of its pathway.

- N2-Acetyl-L-ornithine + H2O -> Acetate + Ornithine in the cytosol. Acetylornithine deacetylase (EC 3.5.1.16), encoded by WP_089715342.1.
- Carbamoyl phosphate + Ornithine <-> L-Citrulline + H+ + Phosphate in the cytosol. Ornithine carbamoyltransferase (EC 2.1.3.3), encoded by WP_089713191.1.
- L-Aspartate + ATP + L-Citrulline -> AMP + N(omega)-(L-Arginino)succinate + H+ + Diphosphate in the cytosol. Argininosuccinate synthase (EC 6.3.4.5), encoded by WP_089713197.1.
- N(omega)-(L-Arginino)succinate <-> L-Arginine + Fumarate in the cytosol. Argininosuccinate lyase (EC 4.3.2.1), encoded by WP_089713806.1.
- L-Arginine + H+ -> Agmatine + CO2 in the cytosol. Arginine decarboxylase (EC 4.1.1.19), encoded by WP_089711702.1 or WP_089713493.1.
- L-Arginine + Pyruvate <-> L-Alanine + 2-Oxoarginine in the cytosol. L Arginine pyruvate transaminase (EC 2.6.1.84), no gene assigned.
- H+ + 2-Oxoarginine -> CO2 + 4-Guanidinobutanal in the cytosol. Oxoarginine decarboxylase (EC 4.1.1.75), encoded by WP_089714260.1.
- H2O + NAD+ + 4-Guanidinobutanal -> 2 H+ + NADH + 4 Guanidinobutanoate in the cytosol. 4 Guanidinobutanoate (EC 1.2.1.54), encoded by WP_089710441.1.
- H2O + 4 Guanidinobutanoate -> 4-Aminobutanoate + Urea in the cytosol. 4-Guanidinobutanoate amidinohydrolase (EC 3.5.3.7), encoded by WP_089714264.1.
- 4-Aminobutanoate + 2-Oxoglutarate -> L-Glutamate + Succinic semialdehyde in the cytosol. 4-aminobutyrate transaminase (EC 2.6.1.19), encoded by WP_089711506.1.
- Acetyl-CoA + L-Glutamate -> N-Acetyl-L-glutamate + CoA + H+ in the cytosol. N-acetylglutamate synthase (EC 2.3.1.1), encoded by WP_089710575.1 or WP_089711987.1.
- N-Acetyl-L-glutamate + ATP -> N-Acetyl-L-glutamyl 5-phosphate + ADP in the cytosol. Acetylglutamate kinase (EC 2.7.2.8), encoded by WP_089712829.1.
- N-Acetyl-L-glutamate 5-semialdehyde + NADP+ + Phosphate <-> N-Acetyl-L-glutamyl 5-phosphate + H+ + NADPH in the cytosol. N-acetyl-g-glutamyl-phosphate reductase (EC 1.2.1.38), encoded by WP_089712455.1.
- N2-Acetyl-L-ornithine + 2-Oxoglutarate <-> N-Acetyl-L-glutamate 5-semialdehyde + L-Glutamate in the cytosol. Acetylornithine transaminase (EC 2.6.1.11), encoded by WP_089713331.1.
- N-Acetyl-L-glutamate 5-semialdehyde + H2O -> Acetate + L-Glutamate 5-semialdehyde in the cytosol. N-acetylornithine deacetylase, encoded by WP_089715342.1.
- L-Glutamate 5-semialdehyde -> 1-Pyrroline-5-carboxylate + H+ + H2O in the cytosol. L-glutamate 5-semialdehyde dehydratase (spontaneous), spontaneous (no gene).
- 1-Pyrroline-5-carboxylate + 2 H2O + NAD+ -> L-Glutamate + H+ + NADH in the cytosol. 1-pyrroline-5-carboxylate dehydrogenase (EC 1.5.1.12), encoded by WP_089714117.1.
- ATP + L-Glutamate -> ADP + L-Glutamate 5-phosphate in the cytosol. Glutamate 5-kinase (EC 2.7.2.11), encoded by WP_089714311.1.
- L-Glutamate 5-phosphate + H+ + NADPH -> L-Glutamate 5-semialdehyde + NADP+ + Phosphate in the cytosol. Glutamate-5-semialdehyde dehydrogenase (EC 1.2.1.41), encoded by WP_089711246.1.
- 1-Pyrroline-5-carboxylate + 2 H+ + NADPH -> NADP+ + L-Proline in the cytosol. Pyrroline-5-carboxylate reductase (EC 1.5.1.2), encoded by WP_089715280.1.
- FAD + L-Proline -> 1-Pyrroline-5-carboxylate + FADH2 + H+ in the cytosol. Proline dehydrogenase (EC 1.5.99.8), encoded by WP_089714117.1.
- H2O + NAD+ + Succinic semialdehyde -> 2 H+ + NADH + Succinate in the cytosol. Succinate-semialdehyde dehydrogenase (NAD) (EC 1.2.1.24), encoded by WP_089711290.1.
- H2O + NADP+ + Succinic semialdehyde -> 2 H+ + NADPH + Succinate in the cytosol. Succinate-semialdehyde dehydrogenase (NADP) (EC 1.2.1.79), encoded by WP_089711290.1 or WP_089711505.1 or WP_089714644.1.
- L-Arginine + Succinyl-CoA -> CoA + H+ + N2-Succinyl-L-arginine in the cytosol. Arginine succinyltransferase (EC 2.3.1.109), encoded by WP_089713327.1 or WP_089713329.1.
- 2 H+ + 2 H2O + N2-Succinyl-L-arginine -> CO2 + 2 Ammonium + N2-Succinyl-L-ornithine in the cytosol. Succinylarginine dihydrolase (EC 3.5.3.23), encoded by WP_089713323.1 or WP_089713331.1.
- 2-Oxoglutarate + N2-Succinyl-L-ornithine -> L-Glutamate + N2-Succinyl-L-glutamate 5-semialdehyde in the cytosol. Succinylornithine transaminase (EC 2.6.1.81), encoded by WP_089713331.1.
- H2O + NAD+ + N2-Succinyl-L-glutamate 5-semialdehyde -> 2 H+ + NADH + N2-Succinyl-L-glutamate in the cytosol. Succinylglutamic semialdehyde dehydrogenase (EC 1.2.1.71), encoded by WP_089713325.1 or WP_089714644.1.
- H2O + N2-Succinyl-L-glutamate -> L-Glutamate + Succinate in the cytosol. Succinylglutamate desuccinylase (EC 3.5.1.96), encoded by WP_089714085.1.
- Ornithine -> Ammonium + L-Proline in the cytosol. Ornithine cyclodeaminase (EC 4.3.1.12), encoded by WP_089711710.1 or WP_089713121.1.
- H2O + L-Prolinylglycine -> Glycine + L-Proline in the cytosol. Aminopeptidase (pro-gly), encoded by WP_089713516.1 or WP_089713647.1 or WP_089714878.1.
- L-Arginine + H+ -> Agmatine + CO2 in the periplasm. Arginine decarboxylase (EC 4.1.1.19), encoded by WP_089713493.1.
- 2 ATP + L-Glutamine + H2O + Bicarbonate -> 2 ADP + Carbamoyl phosphate + L-Glutamate + 2 H+ + Phosphate in the cytosol. Carbamoyl-phosphate synthase (glutamine-hydrolysing) (EC 6.3.5.5), encoded by WP_089715227.1 or WP_089715229.1 or (WP_089715227.1 and WP_089715229.1).
- 2-Oxoglutarate + Putrescine -> 4-Aminobutanal + L-Glutamate in the cytosol. Putrescine Transaminase (EC 2.6.1.82), no gene assigned.
- 4-Aminobutanal + H2O + NAD+ -> 4-Aminobutanoate + 2 H+ + NADH in the cytosol. Aminobutyraldehyde dehydrogenase (EC 1.2.1.3), encoded by WP_089714698.1.